XMP biosynthesis via de novo pathway in Leptospira santarosai str. MOR084

Class: Purine metabolism. Proteins placed by automatic annotation (unreviewed entries).

Sub-pathway: XMP from IMP
Step 1 of 1: IMP dehydrogenase (EC 1.1.1.205). Genes: guaB (LEP1GSC179_0605, A0A0E2B918)
  IMP + NAD(+) + H2O = XMP + NADH + H(+) [RHEA:11708]
